1,4-dihydroxy-2-naphthoate biosynthesis in Rariglobus hedericola

Class: Quinol/quinone metabolism. Proteins placed by automatic annotation (unreviewed entries).

Sub-pathway: 1,4-dihydroxy-2-naphthoate from chorismate
Step 2 of 7: 2-succinyl-5-enolpyruvyl-6-hydroxy-3-cyclohexene-1-carboxylic-acid synthase (EC 2.2.1.9). Genes: menD (FPL22_02705, A0A556QNM0)
  isochorismate + 2-oxoglutarate + H(+) = 5-enolpyruvoyl-6-hydroxy-2-succinyl-cyclohex-3-ene-1-carboxylate + CO2 [RHEA:25593]
Step 4 of 7: o-succinylbenzoate synthase (EC 4.2.1.113). Genes: menC (FPL22_06660, A0A556QQQ7)
  (1R,6R)-6-hydroxy-2-succinyl-cyclohexa-2,4-diene-1-carboxylate = 2-succinylbenzoate + H2O [RHEA:10196]
Step 6 of 7: 1,4-dihydroxy-2-naphthoyl-CoA synthase (EC 4.1.3.36). Genes: menB (FPL22_02720, A0A556QNN6)
  2-succinylbenzoyl-CoA + H(+) = 1,4-dihydroxy-2-naphthoyl-CoA + H2O [RHEA:26562]
